Spermidine biosynthesis in Chengkuizengella marina

Class: Amine and polyamine biosynthesis. Proteins placed by automatic annotation (unreviewed entries).

Sub-pathway: spermidine from putrescine
Step 1 of 1: spermidine synthase (EC 2.5.1.16). Genes: speE (ERL59_19120, A0A6N9Q8Z1)
  S-adenosyl 3-(methylsulfanyl)propylamine + putrescine = S-methyl-5'-thioadenosine + spermidine + H(+) [RHEA:12721]
